# Styrene degradation - Afipia carboxydohydrogena
KEGG pathway pcax00643
Organism: Afipia carboxydohydrogena (Prokaryotes > Bacteria > Alphaproteobacteria > Afipia)
Derived from the reference map by orthology, which does not show that the pathway is active here.
Class: Metabolism > Xenobiotics biodegradation and metabolism

Reactions
- Acrylic acid => Propenoyl-CoA. Acetyl-CoA + Acrylic acid <=> Acetate + Propenoyl-CoA (R05509, EC 2.8.3.12). Catalysed by glutaconate CoA-transferase, subunit A: AFIC_002491; glutaconate CoA-transferase, subunit B: AFIC_002490.
- 3-Vinylcatechol => 2-Hydroxy-6-oxoocta-2,4,7-trienoate. 3-Vinylcatechol + Oxygen <=> 2-Hydroxy-6-oxoocta-2,4,7-trienoate (R05404, EC 1.13.11.2). Catalysed by catechol 2,3-dioxygenase: AFIC_003000.
- Phenylacetonitrile => Phenylacetic acid. Phenylacetonitrile + 2 H2O <=> Phenylacetic acid + Ammonia (R07855, EC 3.5.5.1). Catalysed by nitrilase: AFIC_000663.
